Spermidine biosynthesis in Caldimonas brevitalea

Class: Amine and polyamine biosynthesis. Proteins placed by automatic annotation (unreviewed entries).

Sub-pathway: spermidine from putrescine
Step 1 of 1: spermidine synthase (EC 2.5.1.16). Genes: speE (AAW51_4866, A0A0G3BQ63)
  S-adenosyl 3-(methylsulfanyl)propylamine + putrescine = S-methyl-5'-thioadenosine + spermidine + H(+) [RHEA:12721]
